Organism: Chlamydomonas reinhardtii
Source: MapMan bin assignment (PLAZA 5.0)

Genes assigned to this bin (1):
- CHLRE_09g388000v5 (uncharacterized protein)

MapMan bin: RNA biosynthesis > RNA polymerase II-dependent transcription > transcription initiation > TFIIh basal transcription factor complex > CAK kinase module > cyclin-dependent kinase component
Identifier: 15.3.3.5.2.2
Parent bin: RNA biosynthesis > RNA polymerase II-dependent transcription > transcription initiation > TFIIh basal transcription factor complex > CAK kinase module
